Metabolic network bigg_iMM1415 of Mus musculus (Mouse): one group of reactions.

- Glutaminase (mitochondrial) (GLUNm): L-glutamine + H2O => NH4(+) + L-glutamate [mitochondrion]. Genes: Gls or Gls2
- Hydrolase Class RXN R02973 (PNTEH): (R)-pantetheine + H2O => cysteamine + (R)-pantothenate [cytoplasm]. Genes: 55350 and Vnn1 and Vnn3
- Guanine deaminase (GUAD): H(+) + guanine + H2O => xanthine + NH4(+) [cytoplasm]. Genes: Gda
- DCMP deaminase (DCMPDA): H(+) + dCMP + H2O <=> dUMP + NH4(+) [cytoplasm]. Genes: Dctd
- IMP cyclohydrolase (IMPC): IMP + H2O <=> 5-formamido-1-(5-phospho-D-ribosyl)imidazole-4-carboxamide [cytoplasm]. Genes: Atic
- Methenyltetrahydrofolate cyclohydrolase (MTHFC): (6R)-10-formyltetrahydrofolate + H(+) <=> (6R)-5,10-methenyltetrahydrofolate + H2O [cytoplasm]. Genes: 285216 or 80068 or Mthfd1
- Methenyltetrahydrifikate cyclohydrolase mitochondrial (MTHFCm): (6R)-10-formyltetrahydrofolate + H(+) <=> (6R)-5,10-methenyltetrahydrofolate + H2O [mitochondrion]. Genes: Mthfd1l or Mthfd2
- N-acetylglucosaminylphosphatidylinositol deacetylase (ACGPID): N-Acetyl-D-glucosaminylphosphatidylinositol + H2O => a 6-(alpha-D-glucosaminyl)-1-(1,2-diacyl-sn-glycero-3-phospho)-1D-myo-inositol + acetate [cytoplasm]. Genes: Pigl
- Adenosine monophosphate deaminase (AMPDA): AMP + H(+) + H2O => IMP + NH4(+) [cytoplasm]. Genes: Ampd1 or Ampd2 or Ampd3
- Adenosine deaminase, extracellular (ADAe): adenosine + H(+) + H2O => inosine + NH4(+) [extracellular region]. Genes: Ada
- Adenosine deaminase (ADA): adenosine + H(+) + H2O => inosine + NH4(+) [cytoplasm]. Genes: Ada
- N-Acetyl-L-aspartate amidohydrolase (NACASPAH): N-acetyl-L-aspartate + H2O => L-aspartate + acetate [cytoplasm]. Genes: Aspa or Acy3
- Beta-ureidopropionase (D-3-amino-isobutanoate forming) (BUP2): (R)-3-Ureidoisobutyrate + H(+) + H2O => (R)-3-amino-2-methylpropanoate + CO2 + NH4(+) [cytoplasm]. Genes: Upb1
- Glucosamine-6-phosphate deaminase (G6PDA): alpha-D-glucosamine 6-phosphate + H2O => beta-D-fructose 6-phosphate + NH4(+) [cytoplasm]. Genes: Gnpda1 or Gnpda2
- 5-Oxoproline amidohydrolase (ATP-hydrolysing) (ir) (OPAH): ATP + 5-oxo-L-proline + 2 H2O => ADP + H(+) + L-glutamate + phosphate [cytoplasm]. Genes: Oplah
- Imidazolonepropionase (IZPN): 4-imidazolone-5-propanoate + H2O => N-formimidoyl-L-glutamate [cytoplasm]
- N Formyl L kynurenine amidohydrolase (FKYNH): N-formylkynurenine + H2O => H(+) + formate + L-kynurenine [cytoplasm]
- Cytosine deaminase (CSND): H(+) + cytosine + H2O => uracil + NH4(+) [cytoplasm]
- GTP cyclohydrolase I (GTPCI): GTP + H2O => 7,8-dihydroneopterin 3'-triphosphate + H(+) + formate [cytoplasm]. Genes: Gch1
- GTP cyclohydrolase I, nuclear (GTPCIn): GTP + H2O => 7,8-dihydroneopterin 3'-triphosphate + H(+) + formate [nucleus]. Genes: Gch1
- N-acetylglucosamine-6-phosphate deacetylase (AGDC): N-acetyl-beta-D-glucosamine 6-phosphate + H2O => alpha-D-glucosamine 6-phosphate + acetate [cytoplasm]. Genes: Amdhd2
- Cytidine deaminase (CYTD): cytidine + H(+) + H2O => uridine + NH4(+) [cytoplasm]. Genes: Aicda or Cda
- Cytidine deaminase, nuclear (CYTDn): cytidine + H(+) + H2O => uridine + NH4(+) [nucleus]. Genes: Aicda
- L-asparaginase (mitochondrial) (ASNNm): L-asparagine + H2O => L-aspartate + NH4(+) [mitochondrion]. Genes: Asrgl1
- Biotinidase (biotin), extracellular (BTNDe): biocytin + H2O => L-lysine + biotin [extracellular region]. Genes: Btd
- Biotinidase (biotin) (BTND1): biocytin + H2O => L-lysine + biotin [cytoplasm]. Genes: Btd
- Biotinidase (biotin), mitochondrial (BTNDm): biocytin + H2O => L-lysine + biotin [mitochondrion]. Genes: Btd
- Biotinidase (biotin), nuclear (BTND1n): biocytin + H2O => L-lysine + biotin [nucleus]. Genes: Btd
- Dihydropyrimidinase (dihydrothymine) (DHPM2): 5,6-dihydrothymine + H2O => (R)-3-Ureidoisobutyrate [cytoplasm]
- Acetylornithine deacetylase (ACODA): N(2)-acetyl-L-ornithine + H2O => acetate + L-ornithine [cytoplasm]. Genes: Acy1
- Agmatinase (m) (AGMTm): agmatine + H2O => urea + putrescine [mitochondrion]. Genes: Agmat
- Arginase (ARGN): L-arginine + H2O => urea + L-ornithine [cytoplasm]. Genes: Arg1
- Arginase (m) (ARGNm): L-arginine + H2O => urea + L-ornithine [mitochondrion]. Genes: Arg2
- B-ureidopropionase (UPPN): 2 H(+) + 3-(carbamoylamino)propanoate + H2O => CO2 + beta-alanine + NH4(+) [cytoplasm]. Genes: Upb1
- Deoxyadenosine deaminase, extracellular (DADAe): H(+) + 2'-deoxyadenosine + H2O => NH4(+) + 2'-deoxyinosine [extracellular region]. Genes: Ada
- Deoxyadenosine deaminase (DADA): H(+) + 2'-deoxyadenosine + H2O => NH4(+) + 2'-deoxyinosine [cytoplasm]. Genes: Ada
- Deoxycytidine deaminase (DCYTD): H(+) + 2'-deoxycytidine + H2O => 2'-deoxyuridine + NH4(+) [cytoplasm]. Genes: Aicda or Cda
- Deoxycytidine deaminase, nuclear (DCYTDn): H(+) + 2'-deoxycytidine + H2O => 2'-deoxyuridine + NH4(+) [nucleus]. Genes: Aicda
- Dihydroorotase (DHORTS): (S)-dihydroorotate + H2O <=> N-carbamoyl-L-aspartate + H(+) [cytoplasm]. Genes: Cad
- Dihydropyrimidinase (5,6-dihydrouracil) (DHPM1): 5,6-dihydrouracil + H2O => H(+) + 3-(carbamoylamino)propanoate [cytoplasm]. Genes: Dpysl2 or Dpysl3 or Dpys

Group: Hydrolases: acting on carbon-nitrogen bonds, other than peptide bonds (EC 3.5)
